Protoporphyrin-IX biosynthesis in Kibdelosporangium aridum

Class: Porphyrin-containing compound metabolism. Proteins placed by automatic annotation (unreviewed entries).

Sub-pathway: 5-aminolevulinate from L-glutamyl-tRNA(Glu)
Step 1 of 2: glutamyl-tRNA reductase (EC 1.2.1.70). Genes: hemA (SAMN05661093_02760, A0A1W2D1X7)
  (S)-4-amino-5-oxopentanoate + tRNA(Glu) + NADP(+) = L-glutamyl-tRNA(Glu) + NADPH + H(+) [RHEA:12344]
Step 2 of 2: glutamate-1-semialdehyde 2,1-aminomutase (EC 5.4.3.8). Genes: hemL (SAMN05661093_02748, A0A1Y5XFU0)
  (S)-4-amino-5-oxopentanoate = 5-aminolevulinate [RHEA:14265]

Sub-pathway: coproporphyrinogen-III from 5-aminolevulinate
Step 1 of 4: porphobilinogen synthase (EC 4.2.1.24). Genes: SAMN05661093_02757 (A0A1Y5XFS1)
  2 5-aminolevulinate = porphobilinogen + 2 H2O + H(+) [RHEA:24064]
Step 4 of 4: uroporphyrinogen decarboxylase (EC 4.1.1.37). Genes: hemE (SAMN05661093_08164, A0A1W2FPV1)
  uroporphyrinogen III + 4 H(+) = coproporphyrinogen III + 4 CO2 [RHEA:19865]
